Pathway: Amino sugar and nucleotide sugar metabolism - Hominenteromicrobium mulieris
KEGG pathway hmb00520
Organism: Hominenteromicrobium mulieris (Prokaryotes > Bacteria > Clostridia > Hominenteromicrobium)
Genes are placed on KEGG's reference pathway by orthology. The organism may not use every step.
Only part of this genome's gene assignments is listed here.
Class: Metabolism > Glycan biosynthesis and metabolism

UDP-MurNAc biosynthesis, Fru-6P => UDP-MurNAc (module M00995, partly present):
1) D-Fructose 6-phosphate => D-Glucosamine 6-phosphate. L-Glutamine + D-Fructose 6-phosphate <=> L-Glutamate + D-Glucosamine 6-phosphate (R00768, EC 2.6.1.16). Catalysed by glutamine---fructose-6-phosphate transaminase (isomerizing): glmS (ACI0CA_11220).
2) D-Glucosamine 6-phosphate <=> alpha-D-Glucosamine 1-phosphate. alpha-D-Glucosamine 1-phosphate <=> D-Glucosamine 6-phosphate (R02060, EC 5.4.2.10). Catalysed by phosphoglucosamine mutase: glmM (ACI0CA_02025).
3) alpha-D-Glucosamine 1-phosphate => N-Acetyl-alpha-D-glucosamine 1-phosphate. Reaction R05332.
4) N-Acetyl-alpha-D-glucosamine 1-phosphate => UDP-N-acetyl-alpha-D-glucosamine. Reaction R00416.
5) UDP-N-acetyl-alpha-D-glucosamine => UDP-N-acetyl-3-(1-carboxyvinyl)-D-glucosamine. Reaction R00660.
6) UDP-N-acetyl-3-(1-carboxyvinyl)-D-glucosamine => UDP-N-acetylmuramate. UDP-N-acetylmuramate + NAD+ <=> UDP-N-acetyl-3-(1-carboxyvinyl)-D-glucosamine + NADH + H+ (R03191, EC 1.3.1.98). Catalysed by UDP-N-acetylmuramate dehydrogenase: murB (ACI0CA_06020). Alternatively: UDP-N-acetylmuramate + NADP+ <=> UDP-N-acetyl-3-(1-carboxyvinyl)-D-glucosamine + NADPH + H+ (R03192, EC 1.3.1.98). Catalysed by UDP-N-acetylmuramate dehydrogenase: murB.

Further reactions:
D-Glucose 1-phosphate <=> UDP-glucose. UTP + D-Glucose 1-phosphate <=> Diphosphate + UDP-glucose (R00289, EC 2.7.7.9). Catalysed by UTP--glucose-1-phosphate uridylyltransferase: galU (ACI0CA_08640).
alpha-D-Galactose 1-phosphate <=> UDP-alpha-D-galactose. UDP-glucose + alpha-D-Galactose 1-phosphate <=> D-Glucose 1-phosphate + UDP-alpha-D-galactose (R00955, EC 2.7.7.12). Catalysed by UDPglucose--hexose-1-phosphate uridylyltransferase: galT (ACI0CA_13990).
UDP-glucose <=> UDP-alpha-D-galactose (R00291, EC 5.1.3.2). Catalysed by UDP-glucose 4-epimerase: galE (ACI0CA_06795), galE (ACI0CA_10350).
N-Acetyl-D-mannosamine 6-phosphate <=> N-Acetyl-D-glucosamine 6-phosphate. N-Acetyl-D-glucosamine 6-phosphate <=> N-Acetyl-D-mannosamine 6-phosphate (R02087, EC 5.1.3.9). Catalysed by N-acylglucosamine-6-phosphate 2-epimerase: ACI0CA_09630.
N-Acetyl-D-glucosamine 6-phosphate => D-Glucosamine 6-phosphate. N-Acetyl-D-glucosamine 6-phosphate + H2O <=> D-Glucosamine 6-phosphate + Acetate (R02059, EC 3.5.1.25). Catalysed by N-acetylglucosamine-6-phosphate deacetylase: nagA (ACI0CA_03650).
D-Glucose 1-phosphate <=> ADP-glucose. ATP + D-Glucose 1-phosphate <=> Diphosphate + ADP-glucose (R00948, EC 2.7.7.27). Catalysed by glucose-1-phosphate adenylyltransferase: glgD (ACI0CA_03940).
D-Glucose 1-phosphate => dTDP-glucose. dTTP + D-Glucose 1-phosphate <=> Diphosphate + dTDP-glucose (R02328, EC 2.7.7.24). Catalysed by glucose-1-phosphate thymidylyltransferase: rfbA (ACI0CA_06945).
Arabinan => L-Arabinose. Arabinan + H2O <=> Arabinan + L-Arabinose (R01762, EC 3.2.1.55). Catalysed by alpha-L-arabinofuranosidase: ACI0CA_07715.

Modules complete in this genome:
UDP-Glc biosynthesis, Glc => UDP-Glc (M00549)
UDP-Gal biosynthesis, Gal => UDP-Gal (M00554)
UDP-Galf biosynthesis, UDP-Glc => UDP-Galf (M01004)
